AGORA2 Peptoniphilus indolicus ATCC 29427: Vitamin B2 metabolism
Organism: Peptoniphilus indolicus ATCC 29427
12 reactions and 14 genes.
Reactions are grouped by the subsystem they have in other AGORA2 strains.

1. 3,4-Dihydroxy-2-butanone-4-phosphate synthase (DB4PS), EC 4.1.99.12
   D-ribulose 5-phosphate(2-) → 3,4-dihydroxy-2-butanone 4-phosphate + Formate + proton  (cytoplasm)
   Genes: 997350.3.1232_7.peg

2. riboflavin synthase (RBFSa), EC 2.5.1.9
   4-(1-D-Ribitylamino)-5-aminouracil + 3,4-dihydroxy-2-butanone 4-phosphate → 6,7-Dimethyl-8-(1-D-ribityl)lumazine + 2 Water + hydrogenphosphate  (cytoplasm)
   Genes: 997350.3.1233_8.peg

3. riboflavin synthase (RBFSb), EC 2.5.1.9
   2 6,7-Dimethyl-8-(1-D-ribityl)lumazine → 4-(1-D-Ribitylamino)-5-aminouracil + Riboflavin  (cytoplasm)
   Genes: 997350.3.1231_10.peg

4. Riboflavin Kinase (RBFK), EC 2.7.1.26
   ATP + Riboflavin → ADP + FMN + proton  (cytoplasm)
   Genes: 997350.3.1652_17_19.peg

5. FMN Adenylyltransferase (FMNAT), EC 2.7.7.2
   ATP + FMN + proton → Flavin adenine dinucleotide oxidized + Diphosphate  (cytoplasm)
   Genes: 997350.3.1652_17_19.peg

6. diaminohydroxyphosphoribosylaminopryrimidine deaminase (25drapp) (DHPPDA2), EC 3.5.4.26
   2,5-Diamino-6-(ribosylamino)-4-(3H)-pyrimidinone 5-phosphate + Water + proton → 5-Amino-6-(5-phosphoribosylamino)uracil + Ammonium  (cytoplasm)
   Genes: 997350.3.1230_2_5.peg

7. 5-amino-6-(5-phosphoribosylamino)uracil reductase (APRAUR), EC 1.1.1.193
   5-Amino-6-(5-phosphoribosylamino)uracil + proton + Nicotinamide adenine dinucleotide phosphate - reduced → 5-Amino-6-(5-phosphoribitylamino)uracil + Nicotinamide adenine dinucleotide phosphate  (cytoplasm)
   Genes: 997350.3.1230_2_5.peg

8. Ferroxidase (FERO), EC 1.16.3.1
   4 Fe2+ + 4 proton + O2 → 4 Fe3+ + 2 Water  (cytoplasm)
   Genes: g.28898.CDS.534

9. GTP cyclohydrolase II (GTPCII), EC 3.5.4.25
   GTP + 3 Water → 2,5-Diamino-6-hydroxy-4-(5-phosphoribosylamino)-pyrimidine + Formate + 2 proton + Diphosphate  (cytoplasm)
   Genes: 997350.3.1232_7.peg

10. diaminohydroxyphosphoribosylaminopyrimidine deaminase (DHPPDA), EC 3.5.4.26
   2,5-Diamino-6-hydroxy-4-(5-phosphoribosylamino)-pyrimidine + Water + proton → 5-Amino-6-(5-phosphoribosylamino)uracil + Ammonium  (cytoplasm)
   Genes: (g.28898.CDS.1560 and g.28898.CDS.1560) or g.28898.CDS.2100 or g.28898.CDS.683

11. GTP diphosphokinase (GTPDPK), EC 2.7.6.5
   ATP + GTP → AMP + Guanosine 3-diphosphate 5-triphosphate + proton  (cytoplasm)
   Genes: g.28898.CDS.1526 or g.28898.CDS.1130

12. 5-Nucleotidase (dTMP) (NTD5_a), EC 3.1.3.35, 3.1.3.5, 3.1.3.89
   Water + NMN → hydrogenphosphate + N-Ribosylnicotinamide  (cytoplasm)
   Genes: g.28898.CDS.53 or g.28898.CDS.604 or g.28898.CDS.452